AGORA2 Micrococcus luteus ERR2221282: Purine catabolism
Organism: Micrococcus luteus ERR2221282
10 reactions and 8 genes.
Reactions are grouped by the subsystem they have in other AGORA2 strains.

reaction | equation | compartment | EC | gene rule | PMID
5AIZCDC: 5aizc decarboxylase | 5-amino-1-(5-phospho-D-ribosyl)imidazole-4-carboxylate + proton -> 5-amino-1-(5-phospho-D-ribosyl)imidazole + Carbon dioxide | cytoplasm | 4.1.1.21 | (ERR2221282.contigs.RAST.CDS.1389 and ERR2221282.contigs.RAST.CDS.1388) or ERR2221282.contigs.RAST.CDS.1388 or ERR2221282.contigs.RAST.CDS.1389 | -
ADA: Adenosine Deaminase | Adenosine + Water + proton -> Inosine + Ammonium | cytoplasm | 3.5.4.4 | ERR2221282.contigs.RAST.CDS.1415 | -
PUNP5: Purine-Nucleoside Phosphorylase (Inosine) | Inosine + hydrogenphosphate <-> Hypoxanthine + alpha-D-Ribose 1-phosphate | cytoplasm | 2.4.2.1, 2.4.2.15 | ERR2221282.contigs.RAST.CDS.354 | -
PUNP6: Purine-Nucleoside Phosphorylase (Deoxyinosine) | Deoxyinosine + hydrogenphosphate <-> 2-Deoxy-D-ribose 1-phosphate + Hypoxanthine | cytoplasm | 2.4.2.1, 2.4.2.4 | ERR2221282.contigs.RAST.CDS.354 | -
PUNP2: Purine-Nucleoside Phosphorylase (Deoxyadenosine) | 2-deoxyadenosine + hydrogenphosphate <-> 2-Deoxy-D-ribose 1-phosphate + Adenine | cytoplasm | 2.4.2.1 | ERR2221282.contigs.RAST.CDS.354 | -
PUNP4: Purine-Nucleoside Phosphorylase (Deoxyguanosine) | Deoxyguanosine + hydrogenphosphate <-> 2-Deoxy-D-ribose 1-phosphate + Guanine | cytoplasm | 2.4.2.1, 2.4.2.4 | ERR2221282.contigs.RAST.CDS.354 | -
PUNP3: Purine-Nucleoside Phosphorylase (Guanosine) | Guanosine + hydrogenphosphate <-> Guanine + alpha-D-Ribose 1-phosphate | cytoplasm | 2.4.2.1, 2.4.2.15 | ERR2221282.contigs.RAST.CDS.354 | -
ADNUC: adenosine hydrolase | Adenosine + Water -> Adenine + D-ribose | cytoplasm | 3.2.2.8 | ERR2221282.contigs.RAST.CDS.517 | -
NTD11: 5-Nucleotidase (IMP) | Water + IMP -> Inosine + hydrogenphosphate | cytoplasm | 3.1.3.5, 3.1.3.99 | ERR2221282.contigs.RAST.CDS.822 or ERR2221282.contigs.RAST.CDS.823 | -
XPPTr: Xanthine phosphoribosyltransferase, reversible | Diphosphate + Xanthosine 5-phosphate <-> 5-Phospho-alpha-D-ribose 1-diphosphate + Xanthine | cytoplasm | 2.4.2.22, 2.4.2.8 | ERR2221282.contigs.RAST.CDS.2179 | -

Genes: ERR2221282.contigs.RAST.CDS.1389, ERR2221282.contigs.RAST.CDS.1388, ERR2221282.contigs.RAST.CDS.1415, ERR2221282.contigs.RAST.CDS.517, ERR2221282.contigs.RAST.CDS.822, ERR2221282.contigs.RAST.CDS.823, ERR2221282.contigs.RAST.CDS.354, ERR2221282.contigs.RAST.CDS.2179